Methane metabolism in Cyanothece sp. (strain PCC 7424)
Subsystem of Path2Models BMID000000141114, a genome-scale metabolic model of Cyanothece sp. (strain PCC 7424). It holds 32 reactions and 78 genes.
The model assigns no subsystems; reactions are grouped by the KEGG pathway of their KEGG reaction, so a group may be only a fragment of its pathway. Arrows are two-way because the pipeline did not curate directions.

reaction | equation | compartment | EC | gene rule | PMID
MNXR2184_i: D-fructose-1,6-bisphosphate D-glyceraldehyde-3-phosphate-lyase (glycerone-phosphate-forming) | D-fructofuranose 1,6-bisphosphate(4-) <=> D-glyceraldehyde 3-phosphate + glycerone phosphate | intracellular | 4.1.2.13 | PCC7424_0166 or PCC7424_4002 or MetaCyc_GJP7_167_MONOMER or MetaCyc_GJP7_4048_MONOMER | -
MNXR1537_i: ATP:glycerone phosphotransferase | H(+) + ADP + glycerone phosphate <=> ATP + glycerone | intracellular | 2.7.1.29 | PCC7424_4780 or PCC7424_4782 or MetaCyc_GJP7_4833_MONOMER or MetaCyc_GJP7_4835_MONOMER | -
MNXR39694_i: ATP:D-fructose-6-phosphate 1-phosphotransferase | H(+) + D-fructofuranose 1,6-bisphosphate(4-) + ADP <=> ATP + beta-D-fructofuranose 6-phosphate(2-) | intracellular | 2.7.1.11 | PCC7424_1263 or PCC7424_2934 or PCC7424_1496 or PCC7424_5180 or MetaCyc_GJP7_1277_MONOMER or MetaCyc_GJP7_2969_MONOMER | -
MNXR39683_i: D-Fructose-1,6-bisphosphate 1-phosphohydrolase | H2O + D-fructofuranose 1,6-bisphosphate(4-) <=> beta-D-fructofuranose 6-phosphate(2-) + phosphate | intracellular | 3.1.3.11 | PCC7424_1496 or PCC7424_5180 or PCC7424_1263 or PCC7424_2934 or MetaCyc_GJP7_1514_MONOMER or MetaCyc_GJP7_5236_MONOMER | -
MNXR4502_i: acetyl-CoA:phosphate acetyltransferase | CoA + acetyl phosphate(2-) <=> acetyl-CoA(4-) + phosphate | intracellular | 2.3.1.8 | PCC7424_4809 or MetaCyc_GJP7_4862_MONOMER | -
MNXR453_i: Acetate:CoA ligase (AMP-forming) | diphosphate(3-) + AMP + acetyl-CoA(4-) <=> CoA + acetate + ATP | intracellular | 6.2.1.1 | PCC7424_3203 or MetaCyc_GJP7_3242_MONOMER | -
MNXR390_i: ATP:acetate phosphotransferase | acetyl phosphate(2-) + ADP <=> acetate + ATP | intracellular | 2.7.2.1, 2.7.2.15 | PCC7424_3504 or MetaCyc_GJP7_3546_MONOMER | -
MNXR56605_i: pyruvate:ferredoxin 2-oxidoreductase (CoA-acetylating) | H(+) + CO(2) + reduced ferredoxin + acetyl-CoA(4-) <=> CoA + oxidized ferredoxin + pyruvate | intracellular | 1.2.7.-, 1.2.7.1 | PCC7424_0247 or PCC7424_0443 or PCC7424_0585 or PCC7424_1029 or PCC7424_2838 or PCC7424_1261 | -
MNXR4414_i: ATP:pyruvate,water phosphotransferase | H2O + pyruvate + ATP <=> 2 H(+) + AMP + phosphoenolpyruvate + phosphate | intracellular | 2.7.9.2 | PCC7424_1835 or PCC7424_1972 or PCC7424_2777 or PCC7424_3966 or PCC7424_2354 or PCC7424_3440 or MetaCyc_GJP7_4012_MONOMER or MetaCyc_GJP7_1857_MONOMER | -
MNXR1898_i: 2-phospho-D-glycerate hydro-lyase (phosphoenolpyruvate-forming) | H2O + phosphoenolpyruvate <=> 2-phospho-D-glycerate | intracellular | 4.2.1.11 | PCC7424_4022 or MetaCyc_GJP7_4068_MONOMER | -
MNXR4195_i: 2-Phospho-D-glycerate 2,3-phosphomutase | 3-phospho-D-glycerate <=> 2-phospho-D-glycerate | intracellular | 5.4.2.1, 5.4.2.4 | PCC7424_1967 or PCC7424_2210 or PCC7424_2353 or PCC7424_2646 or PCC7424_2647 or MetaCyc_GJP7_1989_MONOMER or MetaCyc_GJP7_2679_MONOMER or MetaCyc_GJP7_2680_MONOMER or MetaCyc_GJP7_4031_MONOMER or MetaCyc_GJP7_4706_MONOMER or MetaCyc_GJP7_2235_MONOMER or MetaCyc_GJP7_2384_MONOMER | -
MNXR2757_i: ATP:(R)-glycerate 2-phosphotransferase | H(+) + 2-phospho-D-glycerate + ADP <=> D-glycerate + ATP | intracellular | 2.7.1.165, 2.7.1.31 | MetaCyc_GJP7_355_MONOMER | -
MNXR4381_i: phosphate:oxaloacetate carboxy-lyase (adding phosphate;phosphoenolpyruvate-forming) | H(+) + oxaloacetate + phosphate <=> CO(2) + H2O + phosphoenolpyruvate | intracellular | 4.1.1.31 | PCC7424_4238 or PCC7424_2776 | -
MNXR2200_i: Formate:NAD+ oxidoreductase | formate + NAD(+) <=> NADH(2-) + CO(2) | intracellular | 1.2.1.2 | MetaCyc_GJP7_3408_MONOMER | -
MNXR3464_i: (S)-malate:NAD+ oxidoreductase | H(+) + NADH(2-) + oxaloacetate <=> NAD(+) + (S)-malate | intracellular | 1.1.1.299, 1.1.1.37, 1.1.1.38 | PCC7424_2178 | -
MNXR9750_i: (S)-Malate:CoA ligase (ADP-forming) | CoA + ATP + (S)-malate <=> (S)-malyl-CoA + ADP + phosphate | intracellular | 6.2.1.9 | MetaCyc_GJP7_300_MONOMER | -
MNXR7109_i: (3S)-3-carboxy-3-hydroxypropanoyl-CoA glyoxylate-lyase (acetyl-CoA-forming) | acetyl-CoA(4-) + glyoxylate <=> (S)-malyl-CoA | intracellular | 4.1.3.24 | - | -
MNXR4184_i: 3-Phospho-D-glycerate:NAD+ 2-oxidoreductase | H(+) + NADH(2-) + 3-phospho-hydroxypyruvate <=> 3-phospho-D-glycerate + NAD(+) | intracellular | 1.1.1.95 | PCC7424_4778 or MetaCyc_GJP7_4831_MONOMER | -
MNXR2062_i: S-(hydroxymethyl)glutathione dehydrogenase | H(+) + NADH(2-) + S-formylglutathionate(1-) <=> S-(hydroxymethyl)glutathione(1-) + NAD(+) | intracellular | 1.-.-.-, 1.1.1.284 | PCC7424_3972 | -
MNXR2064_i: S-(hydroxymethyl)glutathione synthase | formaldehyde + glutathione <=> S-(hydroxymethyl)glutathione(1-) | intracellular | 4.4.1.22 | - | -
MNXR55332_i: Hydrogen:Coenzyme F420 oxidoreductase | H(+) + reduced coenzyme F420 <=> H(+) + coenzyme gamma-F420-2(4-) + H2 | intracellular | 1.12.98.1 | PCC7424_0101 or MetaCyc_GJP7_101_MONOMER | -
MNXR36055_i: Coenzyme B:coenzyme M:methanophenazine oxidoreductase | methanophenazine + coenzyme M + Coenzyme B <=> CoM-S-S-CoB(4-) + dihydromethanophenazine | intracellular | 1.8.98.1 | PCC7424_1697 or PCC7424_1698 or PCC7424_1699 or PCC7424_1700 or PCC7424_1701 or PCC7424_4068 | -
MNXR4481_i: (R)-2-phospho-3-sulfolactate phosphohydrolase | (2R)-2-O-phosphonato-3-sulfonatolactate(4-) + H2O <=> (R)-3-sulfolactate + phosphate | intracellular | 3.1.3.71 | PCC7424_0040 or MetaCyc_GJP7_40_MONOMER | -
MNXR3262_i: (2S)-lactyl-2-diphospho-5'-guanosine:7,8-didemethyl-8-hydroxy-5-deazariboflavin lactylphosphotransferase | H(+) + GMP(3-) + F420-0(2-) <=> 7,8-didemethyl-8-hydroxy-5-deazariboflavin + L-lactyl-2-diphospho-5'-guanosine | intracellular | 2.7.8.28 | - | -
MNXR9048_i: 4-hydroxyphenylpyruvate:5-amino-6-(D-ribitylamino)uracil 4-hydroxybenzyltransferase | 3 H(+) + NH4(+) + 7,8-didemethyl-8-hydroxy-5-deazariboflavin + oxalate(2-) + 2 5'-deoxyadenosine + 2 L-methionine zwitterion <=> H(+) + 3-(4-hydroxyphenyl)pyruvate + 2 S-adenosyl-L-methionine + H2O + 5-amino-6-(D-ribitylamino)uracil | intracellular | 2.5.1.77 | PCC7424_0367 or PCC7424_1434 or MetaCyc_GJP7_368_MONOMER or MetaCyc_GJP7_1451_MONOMER | -
MNXR3325_i: GTP:2-phospho-L-lactate guanylyltransferase | H(+) + (2S)-2-phospholactate + GTP <=> diphosphate(3-) + L-lactyl-2-diphospho-5'-guanosine | intracellular | 2.7.7.68 | - | -
MNXR4486_i: O-phospho-L-serine phosphohydrolase | H2O + O-phospho-L-serine <=> L-serine + phosphate | intracellular | 3.1.3.2, 3.1.3.26, 3.1.3.3, 3.1.3.8 | - | -
MNXR5465_i: L-Serine:glyoxylate aminotransferase | L-serine + glyoxylate <=> glycine + 3-hydroxypyruvate | intracellular | 2.6.1.45 | PCC7424_5094 or PCC7424_4802 or MetaCyc_GJP7_3848_MONOMER | -
MNXR2619_i: 5,10-Methylenetetrahydrofolate:glycine hydroxymethyltransferase | (6R)-5,10-methylenetetrahydrofolate + H2O + glycine <=> L-serine + (6S)-5,6,7,8-tetrahydrofolate | intracellular | 2.1.2.1 | PCC7424_4802 or PCC7424_1647 or MetaCyc_GJP7_4855_MONOMER | -
MNXR18595_i: 5,10-methylenetetrahydromethanopterin:glycine hydroxymethyltransferase | H2O + glycine + 5,10-methylenetetrahydromethanopterin(3-) <=> L-serine + 5,6,7,8-tetrahydromethanopterin(3-) | intracellular | 2.1.2.-, 2.1.2.1 | PCC7424_4802 | -
MNXR32268_i: 3-Phosphoserine:2-oxoglutarate aminotransferase | 2-oxoglutarate + O-phospho-L-serine <=> 3-phospho-hydroxypyruvate + L-glutamate | intracellular | 2.6.1.52 | - | -
MNXR4826_i: S-Formylglutathione hydrolase | H2O + S-formylglutathionate(1-) <=> H(+) + formate + glutathione | intracellular | 3.1.2.12 | - | -